Organism: Sus scrofa

Receptors in cell-cell communication lists:
1. CD40 (Tumor necrosis factor receptor superfamily member 5): listed by ConnectomeDB2025; inferred from the human pair; PMID 12818164
2. LRP1: listed by ConnectomeDB2025; inferred from the human pair; PMID 11705989

Ligand: C4BPA